One CAZy family.
Mechanism: b-elimination
3D Structure Status: 8-fold β-propeller

Activities (name, then the residues and bonds around the reacting bond, then the reactant):
EC 4.2.2.23: rhamnogalacturonan lyase aDGalpA 1,2 aLRhap 1,4 aDGalpA 1,2 aLRhap
EC 4.2.2.24: exo-unsaturated rhamnogalacturonan lyase [aDGalpA_UNS 1,2 aLRhap 1,4 aDGalpA 1,2 aLRhap
Characterized enzymes:
rhamnogalacturonan I lyase (YesW;BLi01376;BL03786), EC 4.2.2.23 - Bacillus licheniformis DSM 13 = ATCC 14580; GenBank AAU40280.1; UniProt Q65KY4; PDB 4CAG
endo-rhamnogalacturonan lyase (YesW; BSU07050), EC 4.2.2.23 - Bacillus subtilis subsp. subtilis str. 168; GenBank CAB12524.1; UniProt A0A6M4JDV3, O31526; PDB 2Z8R, 2Z8S, 2ZUX
exo-unsaturated rhamnogalacturonan lyase (YesX; BSU07060), EC 4.2.2.24 - Bacillus subtilis subsp. subtilis str. 168; GenBank CAB12525.1; UniProt A0A6M4JFS4, O31527; PDB 2ZUY
rhamnogalacturonan lyase (Yesw_1; Bo3128; Bovatus_03128), EC 4.2.2.23 - Bacteroides ovatus ATCC 8483; GenBank ALJ47736.1
rhamnogalacturonan lyase (Yesw_2; Bo4416; Bovatus_04416), EC 4.2.2.23 - Bacteroides ovatus ATCC 8483; GenBank ALJ49009.1
rhamnogalacturonan lyase (BT4175; BT_4175), EC 4.2.2.23 - Bacteroides thetaiotaomicron VPI-5482; GenBank AAO79280.1; UniProt Q8A046
rhamnogalacturonan lyase 11A (CJA_3559) (Rgl11A), EC 4.2.2.23 - Cellvibrio japonicus Ueda107; GenBank ACE83155.1; UniProt B3PGW4, Q9AF09
rhamnogalacturonan lyase 11Y (Rgl11Y;Ccel_0739) (Rgl11Y), EC 4.2.2.23 - Ruminiclostridium cellulolyticum H10; GenBank ACL75117.1; UniProt B8I7W0, Q9EYQ1

Together, these records describe Polysaccharide Lyase family PL11_1.